Organism: Pseudidiomarina insulisalsae. Proteins placed by automatic annotation (unreviewed entries).

Sub-pathway: CMP-3-deoxy-D-manno-octulosonate from 3-deoxy-D-manno-octulosonate and CTP
Step 1 of 1: 3-deoxy-manno-octulosonate cytidylyltransferase (EC 2.7.7.38). Genes: kdsB (CWI71_04525, A0A432YMH4)
  3-deoxy-alpha-D-manno-oct-2-ulosonate + CTP = CMP-3-deoxy-beta-D-manno-octulosonate + diphosphate [RHEA:23448]

Pathway: CMP-3-deoxy-D-manno-octulosonate biosynthesis (nucleotide-sugar biosynthesis) in Pseudidiomarina insulisalsae.
